Organism: Medicago truncatula
Source: MapMan bin assignment (PLAZA 5.0)

Deoxyhypusine hydroxylase (1):
Medtr7g096510

MapMan bin: Protein biosynthesis > translation elongation > eEF5 poly-P/G elongation factor activity > regulatory eEF5 hypusination
Identifier: 17.5.3.2
Parent bin: Protein biosynthesis > translation elongation > eEF5 poly-P/G elongation factor activity
Child terms with annotated genes: Protein biosynthesis > translation elongation > eEF5 poly-P/G elongation factor activity > regulatory eEF5 hypusination > deoxyhypusine hydroxylase (1)
